Tryptophan metabolism - Rubrobacter tropicus
KEGG pathway rub00380
Organism: Rubrobacter tropicus (Prokaryotes > Bacteria > Actinomycetota > Rubrobacter)
The steps and any description are KEGG's general ones. This genome's genes are matched to them by orthology.
Class: Metabolism > Amino acid metabolism

Reactions:
(Indol-3-yl)acetamide => Indole-3-acetate. (Indol-3-yl)acetamide + H2O <=> Indole-3-acetate + Ammonia (R03096, EC 3.5.1.4). Catalysed by amidase: GBA63_18155.
3-Indoleacetonitrile => (Indol-3-yl)acetamide. (Indol-3-yl)acetamide <=> 3-Indoleacetonitrile + H2O (R04020, EC 4.2.1.84). Catalysed by nitrile hydratase subunit alpha: nthA (GBA63_05230).
3-Hydroxykynurenamine => 4,8-Dihydroxyquinoline. 3-Hydroxykynurenamine + Oxygen <=> 4,8-Dihydroxyquinoline + Ammonia + Hydrogen peroxide (R04907, EC 1.4.3.4). Catalysed by monoamine oxidase: GBA63_16375.
2-Oxoadipate => Glutaryl-CoA. 2-Oxoadipate + CoA + NAD+ <=> Glutaryl-CoA + CO2 + NADH + H+ (R01933, EC 1.2.1.-). Catalysed by dihydrolipoyl dehydrogenase: GBA63_03320; 2-oxoglutarate dehydrogenase E2 component (dihydrolipoamide succinyltransferase): odhB (GBA63_03480).
Glutaryl-CoA => Crotonoyl-CoA. Glutaryl-CoA + Electron-transferring flavoprotein <=> Crotonoyl-CoA + Reduced electron-transferring flavoprotein + CO2 (R02488, EC 1.3.8.6). Catalysed by glutaryl-CoA dehydrogenase: GBA63_04480, GBA63_04540, GBA63_13520.
Acetoacetyl-CoA => Acetyl-CoA. 2 Acetyl-CoA <=> CoA + Acetoacetyl-CoA (R00238, EC 2.3.1.9). Catalysed by acetyl-CoA C-acetyltransferase: GBA63_03570, GBA63_04525.
5-Hydroxykynurenamine => 4,6-Dihydroxyquinoline. 5-Hydroxykynurenamine + H2O + Oxygen <=> 4,6-Dihydroxyquinoline + Ammonia + Hydrogen peroxide + H2O (R04908, EC 1.4.3.4). Catalysed by monoamine oxidase: GBA63_16375.
Serotonin => 5-Hydroxyindoleacetaldehyde. Serotonin + H2O + Oxygen <=> 5-Hydroxyindoleacetaldehyde + Ammonia + Hydrogen peroxide (R02908, EC 1.4.3.4). Catalysed by monoamine oxidase: GBA63_16375.
Tryptamine => Indole-3-acetaldehyde. Tryptamine + H2O + Oxygen <=> Indole-3-acetaldehyde + Ammonia + Hydrogen peroxide (R02173, EC 1.4.3.4). Catalysed by monoamine oxidase: GBA63_16375.
